Glycogen biosynthesis in Lanius ludovicianus

Class: Glycan biosynthesis. Proteins placed by automatic annotation (unreviewed entries).

Member: glycogen(starch) synthase (EC 2.4.1.11). Genes: Gys2 (LANLUD_R02482, A0A7K5RRH3)
  [(1->4)-alpha-D-glucosyl](n) + UDP-alpha-D-glucose = [(1->4)-alpha-D-glucosyl](n+1) + UDP + H(+) [RHEA:18549]
Member: UTP--glucose-1-phosphate uridylyltransferase (EC 2.7.7.9). Genes: Ugp2 (LANLUD_R09303, A0A7K5RY53)
  alpha-D-glucose 1-phosphate + UTP + H(+) = UDP-alpha-D-glucose + diphosphate [RHEA:19889]
